A KEGG organism pathway
Organism: Candidatus Formimonas warabiya (Prokaryotes > Bacteria > Clostridia > Formimonas)
The steps and any description are KEGG's general ones. This genome's genes are matched to them by orthology.

Genes:
* DCMF_03210: 16S ribosomal RNA [K01977]
* DCMF_03270: 16S ribosomal RNA [K01977]
* DCMF_18375: 16S ribosomal RNA [K01977]
* DCMF_21980: 16S ribosomal RNA [K01977]
* DCMF_03215: 23S ribosomal RNA [K01980]
* DCMF_03285: 23S ribosomal RNA [K01980]
* DCMF_18380: 23S ribosomal RNA [K01980]
* DCMF_21995: 23S ribosomal RNA [K01980]
* rrf (DCMF_03220): 5S ribosomal RNA [K01985]
* rrf (DCMF_03290): 5S ribosomal RNA [K01985]
* rrf (DCMF_18385): 5S ribosomal RNA [K01985]
* rrf (DCMF_22000): 5S ribosomal RNA [K01985]
* DCMF_04310: 4-hydroxy-3-methylbut-2-enyl diphosphate reductase [K02945]
* DCMF_06885: 30S ribosomal protein S2 [K02967]
* DCMF_22445: 30S ribosomal protein S4 [K02986]
* DCMF_22390: 30S ribosomal protein S5 [K02988]
* DCMF_16995: 30S ribosomal protein S6 [K02990]
* DCMF_22285: 30S ribosomal protein S7 [K02992]
* DCMF_22375: 30S ribosomal protein S8 [K02994]
* DCMF_22485: 30S ribosomal protein S9 [K02996]
* DCMF_22300: 30S ribosomal protein S10 [K02946]
* DCMF_22440: 30S ribosomal protein S11 [K02948]
* DCMF_22280: 30S ribosomal protein S12 [K02950]
* DCMF_22435: 30S ribosomal protein S13 [K02952]
* DCMF_22370: 30S ribosomal protein S14 [K02954]
* DCMF_04875: 30S ribosomal protein S15 [K02956]
* DCMF_07265: 30S ribosomal protein S16 [K02959]
* DCMF_22350: 30S ribosomal protein S17 [K02961]
* DCMF_16985: 30S ribosomal protein S18 [K02963]
* DCMF_22325: 30S ribosomal protein S19 [K02965]
* DCMF_11810: 30S ribosomal protein S20 [K02968]
* DCMF_11730: 30S ribosomal protein S21 [K02970]
* DCMF_22250: 50S ribosomal protein L1 [K02863]
* DCMF_22320: 50S ribosomal protein L2 [K02886]
* DCMF_22305: 50S ribosomal protein L3 [K02906]
* DCMF_22310: 50S ribosomal protein L4 [K02926]
* DCMF_22365: 50S ribosomal protein L5 [K02931]
* DCMF_22380: 50S ribosomal protein L6 [K02933]
* DCMF_22275: 50S ribosomal protein L7ae [K07590]
* DCMF_16965: 50S ribosomal protein L9 [K02939]
* DCMF_22255: 50S ribosomal protein L10 [K02864]
* DCMF_22245: 50S ribosomal protein L11 [K02867]
* DCMF_22260: 50S ribosomal protein L7/L12 [K02935]
* DCMF_22480: 50S ribosomal protein L13 [K02871]
* DCMF_22355: 50S ribosomal protein L14 [K02874]
* DCMF_22400: 50S ribosomal protein L15 [K02876]
* DCMF_22340: 50S ribosomal protein L16 [K02878]
* DCMF_22455: 50S ribosomal protein L17 [K02879]
* DCMF_22385: 50S ribosomal protein L18 [K02881]
* DCMF_07155: 50S ribosomal protein L19 [K02884]
* DCMF_03135: 50S ribosomal protein L20 [K02887]
* DCMF_12490: 50S ribosomal protein L21 [K02888]
* DCMF_22330: 50S ribosomal protein L22 [K02890]
* DCMF_22315: 50S ribosomal protein L23 [K02892]
* DCMF_22360: 50S ribosomal protein L24 [K02895]
* DCMF_16500: hypothetical protein [K02897]
* DCMF_12485: 50S ribosomal protein L27 [K02899]
* DCMF_07750: 50S ribosomal protein L28 [K02902]
* DCMF_22345: 50S ribosomal protein L29 [K02904]
* DCMF_22395: 50S ribosomal protein L30 [K02907]
* DCMF_15510: 50S ribosomal protein L31 [K02909]
* DCMF_07620: 50S ribosomal protein L32 [K02911]
* DCMF_22230: 50S ribosomal protein L33 [K02913]
* DCMF_18045: 50S ribosomal protein L34 [K02914]
* DCMF_03130: 50S ribosomal protein L35 [K02916]
* DCMF_22430: 50S ribosomal protein L36 [K02919]

The pathway described above: Ribosome - Candidatus Formimonas warabiya
KEGG pathway fwa03010
Class: Genetic Information Processing > Translation
